Organism: Sedimenticola thiotaurini. Proteins placed by automatic annotation (unreviewed entries).

Other members. Genes: lspA (AAY24_14855, A0A0F7K2I3)

Pathway: lipoprotein biosynthesis (signal peptide cleavage) (protein modification) in Sedimenticola thiotaurini.
